Ether lipid biosynthesis in Tribolium castaneum

Class: Glycerolipid metabolism. Proteins placed by automatic annotation (unreviewed entries).

Member: alkylglycerone-phosphate synthase (EC 2.5.1.26). Genes: AUGUSTUS-3.0.2_06332 (TcasGA2_TC006332, D6WW52)
  a long chain fatty alcohol + a 1-acylglycerone 3-phosphate = a 1-O-alkylglycerone 3-phosphate + a long-chain fatty acid + H(+) [RHEA:36171]
